One subsystem of AGORA2 Neisseria sicca VK64, a genome-scale metabolic model of Neisseria sicca VK64, version 2.01: 9 reactions and 6 genes.
Reactions are grouped by the subsystem they have in other AGORA2 strains.

1. Erythrose 4-phosphate dehydrogenase, EC 1.2.1.72
   D-Erythrose 4-phosphate + H2O + NAD+ ⇌ 4-Phospho-D-erythronate + 2 H+ + NADH  (cytoplasm)
   Genes: HMPREF1051_RS07095

2. pyridoxine 5-phosphate synthase, EC 2.6.99.2
   3-Amino-2-oxopropyl phosphate + 1-deoxy-D-xylulose 5-phosphate → 2 H2O + H+ + Pyridoxine 5-phosphate + phosphate  (cytoplasm)
   Genes: HMPREF1051_RS00940

3. Pyridoxine 5-Phosphate Oxidase, EC 1.4.3.5
   O2 + Pyridoxine 5-phosphate → Hydrogen peroxide + Pyridoxal 5-phosphate  (cytoplasm)
   Genes: HMPREF1051_RS03615

4. pyridoxine 5-phosphate oxidase (anaerboic, EC 1.4.3.5
   NAD+ + Pyridoxine 5-phosphate → H+ + NADH + Pyridoxal 5-phosphate  (cytoplasm)

5. Pyridoxine biosynthesis glutamine amidotransferase, EC 2.4.2.-
   Glyceraldehyde 3-phosphate + L-glutamine + D-ribulose 5-phosphate(2-) → L-glutamate + 3 H2O + H+ + phosphate + Pyridoxal 5-phosphate  (cytoplasm)

6. O-Phospho-4-hydroxy-L-threonine:2-oxoglutarate aminotransferase, EC 2.6.1.52
   L-glutamate + 2-Oxo-3-hydroxy-4-phosphobutanoate ⇌ 2-Oxoglutarate + O-Phospho-4-hydroxy-L-threonine  (cytoplasm)
   Genes: HMPREF1051_RS07805

7. 4-Hydroxy-L-threonine synthase, EC 4.2.3.1
   H2O + O-Phospho-4-hydroxy-L-threonine → 4-Hydroxy-L-threonine + phosphate  (cytoplasm)
   Genes: HMPREF1051_RS02915

8. NAD-dependent threonine 4-phosphate dehydrogenase, EC 1.1.1.262
   NAD+ + O-Phospho-4-hydroxy-L-threonine ⇌ 2-Amino-3-oxo-4-phosphonooxybutyrate + H+ + NADH  (cytoplasm)
   Genes: HMPREF1051_RS11615

9. Pyridoxamine 5-Phosphate Oxidase, EC 1.4.3.5
   H2O + O2 + Pyridoxamine 5-phosphate → Hydrogen peroxide + Ammonium + Pyridoxal 5-phosphate  (cytoplasm)
   Genes: HMPREF1051_RS03615

Subsystem: Vitamin B6 metabolism